Organism: Tarenaya hassleriana
Source: PlantRegMap
Method: promoter motif matches that lie in conserved elements or pass the FunTFBS conservation filter

Targets with a functional binding site (FunTFBS) (767):
LOC104798356 LOC104798357 LOC104798358 LOC104798463 LOC104798501 LOC104798527 LOC104798534 LOC104798643 LOC104798717 LOC104798734 LOC104798856 LOC104798864 LOC104798912 LOC104798953 LOC104799003 LOC104799042 LOC104799044 LOC104799059 LOC104799104 LOC104799107 LOC104799116 LOC104799153 LOC104799183 LOC104799189 LOC104799202
LOC104799212 LOC104799298 LOC104799434 LOC104799459 LOC104799461 LOC104799489 LOC104799546 LOC104799547 LOC104799600 LOC104799651 LOC104799722 LOC104799785 LOC104799850 LOC104799916 LOC104799961 LOC104799966 LOC104799971 LOC104799974 LOC104800115 LOC104800119 LOC104800121 LOC104800122 LOC104800162 LOC104800176 LOC104800209
LOC104800217 LOC104800252 LOC104800253 LOC104800264 LOC104800285 LOC104800324 LOC104800348 LOC104800408 LOC104800519 LOC104800613 LOC104800628 LOC104800672 LOC104800687 LOC104800735 LOC104800744 LOC104800745 LOC104800759 LOC104800782 LOC104800813 LOC104800834 LOC104800947 LOC104800997 LOC104801007 LOC104801022 LOC104801037
LOC104801066 LOC104801095 LOC104801112 LOC104801198 LOC104801199 LOC104801245 LOC104801326 LOC104801384 LOC104801433 LOC104801462 LOC104801478 LOC104801605 LOC104801680 LOC104801946 LOC104801992 LOC104802013 LOC104802022 LOC104802071 LOC104802075 LOC104802086 LOC104802098 LOC104802115 LOC104802161 LOC104802169 LOC104802172
LOC104802193 LOC104802194 LOC104802251 LOC104802258 LOC104802306 LOC104802388 LOC104802394 LOC104802395 LOC104802396 LOC104802423 LOC104802431 LOC104802502 LOC104802605 LOC104802618 LOC104802698 LOC104802704 LOC104802728 LOC104802833 LOC104802957 LOC104803002 LOC104803022 LOC104803025 LOC104803199 LOC104803203 LOC104803238
LOC104803240 LOC104803319 LOC104803329 LOC104803330 LOC104803356 LOC104803391 LOC104803442 LOC104803448 LOC104803550 LOC104803554 LOC104803564 LOC104803659 LOC104803680 LOC104803740 LOC104803801 LOC104803839 LOC104803862 LOC104803897 LOC104803899 LOC104803901 LOC104803956 LOC104803957 LOC104803979 LOC104803983 LOC104803995
LOC104804030 LOC104804112 LOC104804119 LOC104804123 LOC104804146 LOC104804161 LOC104804230 LOC104804251 LOC104804287 LOC104804354 LOC104804372 LOC104804373 LOC104804374 LOC104804376 LOC104804443 LOC104804582 LOC104804600 LOC104804659 LOC104804781 LOC104804797 LOC104804971 LOC104804972 LOC104804992 LOC104805133 LOC104805155
LOC104805172 LOC104805199 LOC104805233 LOC104805260 LOC104805282 LOC104805295 LOC104805312 LOC104805345 LOC104805390 LOC104805411 LOC104805444 LOC104805472 LOC104805507 LOC104805513 LOC104805566 LOC104805579 LOC104805624 LOC104805656 LOC104805680 LOC104805744 LOC104805815 LOC104805870 LOC104805872 LOC104805892 LOC104805930
LOC104805994 LOC104806105 LOC104806270 LOC104806279 LOC104806306 LOC104806356 LOC104806387 LOC104806420 LOC104806440 LOC104806442 LOC104806475 LOC104806479 LOC104806488 LOC104806503 LOC104806550 LOC104806662 LOC104806670 LOC104806697 LOC104806756 LOC104806758 LOC104806813 LOC104806829 LOC104806855 LOC104806890 LOC104806901
LOC104806912 LOC104807011 LOC104807068 LOC104807091 LOC104807191 LOC104807270 LOC104807296 LOC104807320 LOC104807359 LOC104807393 LOC104807394 LOC104807517 LOC104807522 LOC104807543 LOC104807590 LOC104807591 LOC104807600 LOC104807670 LOC104807677 LOC104807701 LOC104807703 LOC104807705 LOC104807815 LOC104807843 LOC104807862
LOC104807936 LOC104807948 LOC104807951 LOC104808019 LOC104808070 LOC104808103 LOC104808104 LOC104808109 LOC104808227 LOC104808243 LOC104808251 LOC104808344 LOC104808498 LOC104808535 LOC104808612 LOC104808640 LOC104808692 LOC104808699 LOC104808722 LOC104808723 LOC104808731 LOC104808761 LOC104808765 LOC104808802 LOC104808825
LOC104808834 LOC104808844 LOC104808897 LOC104809074 LOC104809201 LOC104809245 LOC104809256 LOC104809275 LOC104809291 LOC104809307 LOC104809329 LOC104809412 LOC104809442 LOC104809477 LOC104809496 LOC104809508 LOC104809564 LOC104809608 LOC104809652 LOC104809748 LOC104809834 LOC104809982 LOC104809983 LOC104809998 LOC104810025
LOC104810068 LOC104810072 LOC104810109 LOC104810124 LOC104810181 LOC104810185 LOC104810280 LOC104810344 LOC104810346 LOC104810347 LOC104810349 LOC104810374 LOC104810406 LOC104810437 LOC104810438 LOC104810441 LOC104810442 LOC104810443 LOC104810459 LOC104810460 LOC104810461 LOC104810527 LOC104810631 LOC104810693 LOC104810716
LOC104810717 LOC104810744 LOC104810751 LOC104810753 LOC104810761 LOC104810765 LOC104810797 LOC104810798 LOC104810812 LOC104810821 LOC104810856 LOC104810871 LOC104810873 LOC104810955 LOC104810958 LOC104811038 LOC104811169 LOC104811178 LOC104811203 LOC104811282 LOC104811421 LOC104811427 LOC104811521 LOC104811541 LOC104811601
LOC104811617 LOC104811620 LOC104811693 LOC104811699 LOC104811700 LOC104811772 LOC104811804 LOC104811805 LOC104811816 LOC104811879 LOC104811882 LOC104811943 LOC104811956 LOC104811970 LOC104812019 LOC104812020 LOC104812061 LOC104812081 LOC104812131 LOC104812176 LOC104812305 LOC104812311 LOC104812327 LOC104812329 LOC104812342
LOC104812345 LOC104812506 LOC104812529 LOC104812569 LOC104812573 LOC104812575 LOC104812582 LOC104812598 LOC104812615 LOC104812616 LOC104812680 LOC104812762 LOC104812797 LOC104813011 LOC104813073 LOC104813085 LOC104813156 LOC104813201 LOC104813281 LOC104813319 LOC104813330 LOC104813394 LOC104813396 LOC104813444 LOC104813464
LOC104813521 LOC104813565 LOC104813579 LOC104813629 LOC104813652 LOC104813667 LOC104813726 LOC104813729 LOC104813743 LOC104813744 LOC104813773 LOC104813834 LOC104813861 LOC104813890 LOC104813927 LOC104813929 LOC104813944 LOC104813971 LOC104813972 LOC104814031 LOC104814304 LOC104814343 LOC104814347 LOC104814424 LOC104814465
LOC104814466 LOC104814475 LOC104814532 LOC104814542 LOC104814590 LOC104814621 LOC104814737 LOC104814755 LOC104814790 LOC104814809 LOC104814832 LOC104814835 LOC104814892 LOC104814912 LOC104814933 LOC104814977 LOC104814978 LOC104814984 LOC104814987 LOC104815041 LOC104815043 LOC104815119 LOC104815168 LOC104815213 LOC104815218
LOC104815266 LOC104815290 LOC104815497 LOC104815531 LOC104815537 LOC104815559 LOC104815563 LOC104815573 LOC104815605 LOC104815647 LOC104815654 LOC104815791 LOC104815836 LOC104815853 LOC104815949 LOC104815958 LOC104815983 LOC104816089 LOC104816165 LOC104816202 LOC104816204 LOC104816223 LOC104816239 LOC104816252 LOC104816255
LOC104816271 LOC104816276 LOC104816313 LOC104816314 LOC104816333 LOC104816402 LOC104816409 LOC104816422 LOC104816446 LOC104816471 LOC104816473 LOC104816482 LOC104816529 LOC104816581 LOC104816649 LOC104816651 LOC104816746 LOC104816830 LOC104816876 LOC104817051 LOC104817242 LOC104817270 LOC104817281 LOC104817285 LOC104817334
LOC104817350 LOC104817365 LOC104817374 LOC104817398 LOC104817403 LOC104817442 LOC104817468 LOC104817514 LOC104817526 LOC104817528 LOC104817557 LOC104817575 LOC104817622 LOC104817624 LOC104817652 LOC104817666 LOC104817699 LOC104817758 LOC104817768 LOC104817813 LOC104817911 LOC104817981 LOC104817982 LOC104818041 LOC104818043
LOC104818262 LOC104818287 LOC104818289 LOC104818340 LOC104818367 LOC104818369 LOC104818370 LOC104818530 LOC104818593 LOC104818594 LOC104818621 LOC104818622 LOC104818679 LOC104818734 LOC104818736 LOC104818891 LOC104818911 LOC104818914 LOC104818949 LOC104818971 LOC104818976 LOC104819019 LOC104819098 LOC104819101 LOC104819157
LOC104819179 LOC104819208 LOC104819227 LOC104819322 LOC104819407 LOC104819410 LOC104819415 LOC104819416 LOC104819441 LOC104819507 LOC104819518 LOC104819519 LOC104819548 LOC104819560 LOC104819577 LOC104819585 LOC104819605 LOC104819684 LOC104819721 LOC104819730 LOC104819745 LOC104819751 LOC104819752 LOC104819773 LOC104819777
LOC104819798 LOC104819822 LOC104819860 LOC104819901 LOC104819917 LOC104819972 LOC104820062 LOC104820153 LOC104820174 LOC104820298 LOC104820299 LOC104820301 LOC104820355 LOC104820399 LOC104820400 LOC104820522 LOC104820531 LOC104820533 LOC104820667 LOC104820668 LOC104820752 LOC104820873 LOC104820904 LOC104820911 LOC104820916
LOC104820952 LOC104820994 LOC104821011 LOC104821014 LOC104821033 LOC104821083 LOC104821146 LOC104821213 LOC104821237 LOC104821305 LOC104821496 LOC104821545 LOC104821625 LOC104821626 LOC104821740 LOC104821751 LOC104821768 LOC104821792 LOC104821805 LOC104821904 LOC104821950 LOC104821988 LOC104821989 LOC104822051 LOC104822101
LOC104822102 LOC104822162 LOC104822224 LOC104822243 LOC104822246 LOC104822251 LOC104822271 LOC104822326 LOC104822350 LOC104822450 LOC104822471 LOC104822505 LOC104822510 LOC104822523 LOC104822543 LOC104822570 LOC104822605 LOC104822610 LOC104822628 LOC104822656 LOC104822696 LOC104822727 LOC104822753 LOC104822802 LOC104822850
LOC104822943 LOC104822945 LOC104822970 LOC104822999 LOC104823125 LOC104823150 LOC104823175 LOC104823200 LOC104823241 LOC104823263 LOC104823272 LOC104823362 LOC104823389 LOC104823425 LOC104823426 LOC104823486 LOC104823650 LOC104823655 LOC104823683 LOC104823727 LOC104823851 LOC104823974 LOC104823975 LOC104823993 LOC104824025
LOC104824058 LOC104824060 LOC104824187 LOC104824256 LOC104824302 LOC104824306 LOC104824308 LOC104824322 LOC104824400 LOC104824451 LOC104824455 LOC104824532 LOC104824617 LOC104824652 LOC104824838 LOC104824840 LOC104824849 LOC104824868 LOC104824913 LOC104824961 LOC104825001 LOC104825007 LOC104825044 LOC104825105 LOC104825126
LOC104825129 LOC104825130 LOC104825193 LOC104825219 LOC104825264 LOC104825381 LOC104825508 LOC104825562 LOC104825571 LOC104825665 LOC104825701 LOC104825748 LOC104825809 LOC104825834 LOC104825920 LOC104826033 LOC104826061 LOC104826085 LOC104826086 LOC104826101 LOC104826141 LOC104826143 LOC104826146 LOC104826151 LOC104826168
LOC104826247 LOC104826316 LOC104826350 LOC104826581 LOC104826683 LOC104826717 LOC104826725 LOC104826769 LOC104826784 LOC104826832 LOC104826867 LOC104826870 LOC104826903 LOC104826984 LOC104826988 LOC104826990 LOC104827016 LOC104827018 LOC104827054 LOC104827056 LOC104827120 LOC104827131 LOC104827172 LOC104827221 LOC104827228
LOC104827251 LOC104827254 LOC104827328 LOC104827335 LOC104827354 LOC104827492 LOC104827498 LOC104827510 LOC104827524 LOC104827642 LOC104827646 LOC104827687 LOC104827695 LOC104827730 LOC104827750 TRNAR-UCU TRNAV-CAC

Targets with a motif in a conserved element (592):
LOC104798461, LOC104798471, LOC104798497, LOC104798586, LOC104798840, LOC104798984, LOC104798985, LOC104798990, LOC104799022, LOC104799025, LOC104799128, LOC104799257, LOC104799271, LOC104799327, LOC104799328, LOC104799336, LOC104799342, LOC104799345, LOC104799393, LOC104799420, LOC104799423, LOC104799450, LOC104799467, LOC104799475, LOC104799476,
LOC104799609, LOC104799669, LOC104799737, LOC104799813, LOC104799846, LOC104799852, LOC104799903, LOC104799920, LOC104800009, LOC104800024, LOC104800129, LOC104800177, LOC104800203, LOC104800218, LOC104800240, LOC104800244, LOC104800379, LOC104800580, LOC104800595, LOC104800611, LOC104800669, LOC104800700, LOC104800712, LOC104800724, LOC104800742,
LOC104800799, LOC104800866, LOC104800868, LOC104800943, LOC104801113, LOC104801137, LOC104801149, LOC104801163, LOC104801178, LOC104801195, LOC104801222, LOC104801224, LOC104801300, LOC104801323, LOC104801347, LOC104801382, LOC104801385, LOC104801386, LOC104801425, LOC104801544, LOC104801572, LOC104801615, LOC104801664, LOC104801793, LOC104801935,
LOC104802062, LOC104802082, LOC104802109, LOC104802110, LOC104802151, LOC104802166, LOC104802167, LOC104802254, LOC104802350, LOC104802403, LOC104802471, LOC104802489, LOC104802538, LOC104802600, LOC104802660, LOC104802836, LOC104802910, LOC104802911, LOC104802919, LOC104802937, LOC104802973, LOC104802982, LOC104803050, LOC104803090, LOC104803195,
LOC104803214, LOC104803235, LOC104803249, LOC104803252, LOC104803255, LOC104803342, LOC104803395, LOC104803607, LOC104803609, LOC104803620, LOC104803872, LOC104803883, LOC104803929, LOC104804009, LOC104804014, LOC104804115, LOC104804145, LOC104804171, LOC104804218, LOC104804220, LOC104804234, LOC104804335, LOC104804338, LOC104804353, LOC104804365,
LOC104804549, LOC104804642, LOC104804654, LOC104804711, LOC104804858, LOC104804895, LOC104805099, LOC104805163, LOC104805193, LOC104805324, LOC104805331, LOC104805341, LOC104805354, LOC104805379, LOC104805381, LOC104805416, LOC104805462, LOC104805471, LOC104805483, LOC104805531, LOC104805558, LOC104805559, LOC104805648, LOC104805692, LOC104805770,
LOC104805781, LOC104805958, LOC104805975, LOC104805986, LOC104806194, LOC104806520, LOC104806526, LOC104806547, LOC104806560, LOC104806576, LOC104806768, LOC104806810, LOC104806920, LOC104806921, LOC104807061, LOC104807064, LOC104807078, LOC104807102, LOC104807275, LOC104807276, LOC104807278, LOC104807279, LOC104807280, LOC104807324, LOC104807521,
LOC104807547, LOC104807553, LOC104807563, LOC104807564, LOC104807566, LOC104807574, LOC104807597, LOC104807746, LOC104807769, LOC104807808, LOC104807835, LOC104807840, LOC104807886, LOC104807914, LOC104807917, LOC104807921, LOC104807950, LOC104808089, LOC104808152, LOC104808354, LOC104808403, LOC104808410, LOC104808525, LOC104808555, LOC104808584,
LOC104808592, LOC104808697, LOC104808799, LOC104808815, LOC104808848, LOC104808873, LOC104808951, LOC104809006, LOC104809088, LOC104809231, LOC104809241, LOC104809271, LOC104809280, LOC104809300, LOC104809355, LOC104809357, LOC104809423, LOC104809436, LOC104809540, LOC104809546, LOC104809551, LOC104809585, LOC104809587, LOC104809618, LOC104809663,
LOC104809830, LOC104809835, LOC104809892, LOC104809910, LOC104809911, LOC104809970, LOC104809972, LOC104809985, LOC104810056, LOC104810121, LOC104810122, LOC104810209, LOC104810231, LOC104810303, LOC104810316, LOC104810318, LOC104810372, LOC104810375, LOC104810426, LOC104810427, LOC104810557, LOC104810566, LOC104810584, LOC104810706, LOC104810707,
LOC104810782, LOC104810815, LOC104810820, LOC104810883, LOC104810884, LOC104810901, LOC104810981, LOC104811043, LOC104811048, LOC104811073, LOC104811193, LOC104811220, LOC104811295, LOC104811393, LOC104811475, LOC104811481, LOC104811543, LOC104811544, LOC104811545, LOC104811555, LOC104811798, LOC104811821, LOC104811838, LOC104811896, LOC104811907,
LOC104811941, LOC104811965, LOC104811982, LOC104812075, LOC104812076, LOC104812143, LOC104812299, LOC104812353, LOC104812373, LOC104812379, LOC104812614, LOC104812681, LOC104812709, LOC104812768, LOC104812814, LOC104812842, LOC104812845, LOC104812855, LOC104812962, LOC104813014, LOC104813015, LOC104813071, LOC104813102, LOC104813111, LOC104813128,
LOC104813184, LOC104813210, LOC104813272, LOC104813357, LOC104813364, LOC104813422, LOC104813465, LOC104813492, LOC104813564, LOC104813568, LOC104813578, LOC104813594, LOC104813624, LOC104813628, LOC104813639, LOC104813656, LOC104813657, LOC104813693, LOC104813699, LOC104813748, LOC104813750, LOC104813771, LOC104813960, LOC104813970, LOC104814077,
LOC104814099, LOC104814118, LOC104814132, LOC104814157, LOC104814167, LOC104814187, LOC104814222, LOC104814317, LOC104814332, LOC104814430, LOC104814440, LOC104814531, LOC104814647, LOC104814779, LOC104814875, LOC104814876, LOC104814911, LOC104814929, LOC104814950, LOC104814963, LOC104814966, LOC104815238, LOC104815359, LOC104815393, LOC104815408,
LOC104815462, LOC104815487, LOC104815496, LOC104815576, LOC104815621, LOC104815629, LOC104815838, LOC104815900, LOC104815978, LOC104815979, LOC104816015, LOC104816038, LOC104816082, LOC104816168, LOC104816203, LOC104816292, LOC104816293, LOC104816308, LOC104816324, LOC104816337, LOC104816410, LOC104816418, LOC104816449, LOC104816515, LOC104816518,
LOC104816539, LOC104816574, LOC104816575, LOC104816603, LOC104816606, LOC104816622, LOC104816623, LOC104816739, LOC104816840, LOC104816943, LOC104817026, LOC104817253, LOC104817303, LOC104817305, LOC104817326, LOC104817338, LOC104817427, LOC104817466, LOC104817470, LOC104817513, LOC104817541, LOC104817555, LOC104817556, LOC104817607, LOC104817610,
LOC104817740, LOC104817823, LOC104817845, LOC104817856, LOC104817870, LOC104817894, LOC104817966, LOC104818040, LOC104818046, LOC104818055, LOC104818060, LOC104818223, LOC104818224, LOC104818253, LOC104818258, LOC104818359, LOC104818361, LOC104818406, LOC104818407, LOC104818464, LOC104818683, LOC104818731, LOC104818752, LOC104818801, LOC104818802,
LOC104818853, LOC104818947, LOC104818970, LOC104818987, LOC104819200, LOC104819203, LOC104819260, LOC104819315, LOC104819328, LOC104819343, LOC104819356, LOC104819475, LOC104819497, LOC104819498, LOC104819747, LOC104819766, LOC104819801, LOC104819843, LOC104819845, LOC104820068, LOC104820267, LOC104820273, LOC104820274, LOC104820275, LOC104820303,
LOC104820354, LOC104820390, LOC104820391, LOC104820425, LOC104820428, LOC104820523, LOC104820570, LOC104820612, LOC104820698, LOC104820750, LOC104820766, LOC104820785, LOC104820871, LOC104820944, LOC104820945, LOC104820993, LOC104821003, LOC104821071, LOC104821086, LOC104821250, LOC104821299, LOC104821418, LOC104821493, LOC104821558, LOC104821561,
LOC104821657, LOC104821670, LOC104821790, LOC104821932, LOC104822016, LOC104822330, LOC104822386, LOC104822438, LOC104822460, LOC104822594, LOC104822647, LOC104822695, LOC104822809, LOC104822879, LOC104822891, LOC104823012, LOC104823032, LOC104823066, LOC104823168, LOC104823203, LOC104823210, LOC104823215, LOC104823242, LOC104823261, LOC104823324,
LOC104823415, LOC104823456, LOC104823706, LOC104823709, LOC104823892, LOC104824126, LOC104824144, LOC104824178, LOC104824189, LOC104824223, LOC104824266, LOC104824267, LOC104824303, LOC104824317, LOC104824384, LOC104824392, LOC104824412, LOC104824413, LOC104824439, LOC104824443, LOC104824463, LOC104824522, LOC104824570, LOC104824800, LOC104824826,
LOC104824865, LOC104824887, LOC104825019, LOC104825131, LOC104825141, LOC104825172, LOC104825315, LOC104825316, LOC104825325, LOC104825331, LOC104825337, LOC104825389, LOC104825496, LOC104825546, LOC104825552, LOC104825579, LOC104825626, LOC104825641, LOC104825646, LOC104825860, LOC104825910, LOC104825930, LOC104825943, LOC104825944, LOC104825988,
LOC104826006, LOC104826060, LOC104826065, LOC104826094, LOC104826161, LOC104826176, LOC104826302, LOC104826342, LOC104826343, LOC104826396, LOC104826484, LOC104826493, LOC104826622, LOC104826634, LOC104826742, LOC104826765, LOC104826830, LOC104826888, LOC104826895, LOC104826896, LOC104826897, LOC104827014, LOC104827068, LOC104827069, LOC104827114,
LOC104827118, LOC104827123, LOC104827149, LOC104827199, LOC104827316, LOC104827414, LOC104827448, LOC104827545, LOC104827621, LOC104827671, TRNAE-UUC, TRNAF-GAA, TRNAG-CCC, TRNAI-AAU, TRNAL-CAA, TRNAV-AAC, TRNAY-GUA

Regulon: LOC104812572 targets
Product: ABSCISIC ACID-INSENSITIVE 5-like protein 5
